Pathway: Steroid biosynthesis - Brachypodium distachyon (stiff brome)
KEGG pathway bdi00100
Organism: Brachypodium distachyon (stiff brome) (Eukaryotes > Plants > Monocots > Grass family)
The steps and any description are KEGG's general ones. This genome's genes are matched to them by orthology.
Class: Metabolism > Lipid metabolism

Phytosterol biosynthesis, squalene 2,3-epoxide => campesterol/sitosterol (module M00917, complete in this genome):
Step 1: (S)-2,3-Epoxysqualene <=> Cycloartenol (R03200, EC 5.4.99.8). Catalysed by cycloartenol synthase: 100824616, 100835163, 100843077, 100843581, 100844079.
Step 2: Cycloartenol => 24-Methylidenecycloartanol. Cycloartenol + S-Adenosyl-L-methionine <=> 24-Methylidenecycloartanol + S-Adenosyl-L-homocysteine (R07481, EC 2.1.1.41). Catalysed by sterol 24-C-methyltransferase: 100826864, 100834229.
Step 3: 24-Methylidenecycloartanol => 3beta-Hydroxy-4beta,14alpha-dimethyl-9beta,19-cyclo-5alpha-ergost-24(24(1))-en-4alpha-carboxylate. 24-Methylidenecycloartanol + 6 Ferrocytochrome b5 + 3 Oxygen + 6 H+ <=> 3beta-Hydroxy-4beta,14alpha-dimethyl-9beta,19-cyclo-5alpha-ergost-24(24(1))-en-4alpha-carboxylate + 6 Ferricytochrome b5 + 4 H2O (R12377, EC 1.14.18.10). Catalysed by plant 4,4-dimethylsterol C-4alpha-methyl-monooxygenase: 100830254, 100830279, 100832018, 100832062.
Step 4: 3beta-Hydroxy-4beta,14alpha-dimethyl-9beta,19-cyclo-5alpha-ergost-24(24(1))-en-4alpha-carboxylate => Cycloeucalenone. 3beta-Hydroxy-4beta,14alpha-dimethyl-9beta,19-cyclo-5alpha-ergost-24(24(1))-en-4alpha-carboxylate + NAD+ <=> Cycloeucalenone + NADH + CO2 + H+ (R12371, EC 1.1.1.418). Catalysed by plant 3beta-hydroxysteroid-4alpha-carboxylate 3-dehydrogenase: 100832384, 100838723, 100841751.
Step 5: Cycloeucalenone => Cycloeucalenol. Reaction R12399. No gene is listed for this step.
Step 6: Cycloeucalenol <=> Obtusifoliol (R03775, EC 5.5.1.9). Catalysed by cycloeucalenol cycloisomerase: 100834141.
Step 7: Obtusifoliol => 4alpha-Methyl-5alpha-ergosta-8,14,24(28)-trien-3beta-ol. Obtusifoliol + 3 [Reduced NADPH---hemoprotein reductase] + 3 Oxygen <=> 4alpha-Methyl-5alpha-ergosta-8,14,24(28)-trien-3beta-ol + Formate + 3 [Oxidized NADPH---hemoprotein reductase] + 4 H2O (R05731, EC 1.14.14.154). Catalysed by sterol 14alpha-demethylase: 100830263, 100832594, 100838679, 100844089, 100844692, 100845001.
Step 8: 4alpha-Methyl-5alpha-ergosta-8,14,24(28)-trien-3beta-ol => 4alpha-Methylfecosterol. 4alpha-Methyl-5alpha-ergosta-8,14,24(28)-trien-3beta-ol + NADPH + H+ <=> 4alpha-Methylfecosterol + NADP+ (R07483, EC 1.3.1.70). Catalysed by Delta14-sterol reductase: 100825049.
Step 9: 4alpha-Methylfecosterol <=> 24-Methylenelophenol (R07484, EC 5.3.3.5). Catalysed by cholestenol Delta-isomerase: 100828892.
Step 10: 24-Methylenelophenol => 24-Ethylidenelophenol. S-Adenosyl-L-methionine + 24-Methylenelophenol <=> S-Adenosyl-L-homocysteine + 24-Ethylidenelophenol (R05776, EC 2.1.1.143). Catalysed by 24-methylenesterol C-methyltransferase: 100830846, 100845021.
Step 11: 24-Ethylidenelophenol => 4alpha-Carboxy-stigmasta-7,24(24(1))-dien-3beta-ol. 24-Ethylidenelophenol + 6 Ferrocytochrome b5 + 3 Oxygen + 6 H+ <=> 4alpha-Carboxy-stigmasta-7,24(24(1))-dien-3beta-ol + 6 Ferricytochrome b5 + 4 H2O (R12379, EC 1.14.18.11). Catalysed by plant 4alpha-monomethylsterol monooxygenase: 100835573.
Step 12: 4alpha-Carboxy-stigmasta-7,24(24(1))-dien-3beta-ol => Avenastenone. 4alpha-Carboxy-stigmasta-7,24(24(1))-dien-3beta-ol + NAD+ <=> Avenastenone + NADH + CO2 + H+ (R12376, EC 1.1.1.418). Catalysed by plant 3beta-hydroxysteroid-4alpha-carboxylate 3-dehydrogenase: 100832384, 100838723, 100841751.
Step 13: Avenastenone => Delta7-Avenasterol. Reaction R12401. No gene is listed for this step.
Step 14: Delta7-Avenasterol => 5-Dehydroavenasterol. Delta7-Avenasterol + 2 Ferrocytochrome b5 + Oxygen + 2 H+ <=> 5-Dehydroavenasterol + 2 Ferricytochrome b5 + 2 H2O (R07486, EC 1.14.19.20). Catalysed by Delta7-sterol 5-desaturase: 100823877.
Step 15: 5-Dehydroavenasterol <=> Isofucosterol (R07487, EC 1.3.1.21). Catalysed by 7-dehydrocholesterol reductase: 100831660.
Step 16: Isofucosterol => beta-Sitosterol. Isofucosterol + NADPH + H+ <=> beta-Sitosterol + NADP+ (R07488, EC 1.3.1.-). Catalysed by Delta24-sterol reductase: 100827186, 100833467.
Step 17: From the product of step 9: 24-Methylenelophenol => 3beta-Hydroxyergosta-7,24(24(1))-dien-4alpha-carboxylate. 24-Methylenelophenol + 6 Ferrocytochrome b5 + 3 Oxygen + 6 H+ <=> 3beta-Hydroxyergosta-7,24(24(1))-dien-4alpha-carboxylate + 6 Ferricytochrome b5 + 4 H2O (R12378, EC 1.14.18.11). Catalysed by plant 4alpha-monomethylsterol monooxygenase: 100835573.
Step 18: 3beta-Hydroxyergosta-7,24(24(1))-dien-4alpha-carboxylate => Episterone. 3beta-Hydroxyergosta-7,24(24(1))-dien-4alpha-carboxylate + NAD+ <=> Episterone + NADH + CO2 + H+ (R12375, EC 1.1.1.418). Catalysed by plant 3beta-hydroxysteroid-4alpha-carboxylate 3-dehydrogenase: 100832384, 100838723, 100841751.
Step 19: Episterone => Episterol. Reaction R12400. No gene is listed for this step.
Step 20: Episterol => 5-Dehydroepisterol. Episterol + 2 Ferrocytochrome b5 + Oxygen + 2 H+ <=> 5-Dehydroepisterol + 2 Ferricytochrome b5 + 2 H2O (R07491, EC 1.14.19.20). Catalysed by Delta7-sterol 5-desaturase: 100823877.
Step 21: 5-Dehydroepisterol <=> 24-Methylenecholesterol (R07492, EC 1.3.1.21). Catalysed by 7-dehydrocholesterol reductase: 100831660.
Step 22: 24-Methylenecholesterol => Campesterol. 24-Methylenecholesterol + NADPH + H+ <=> Campesterol + NADP+ (R07493, EC 1.3.1.-). Catalysed by Delta24-sterol reductase: 100827186, 100833467.

Cholesterol biosynthesis, FPP => cholesterol (module M00101, partly present):
Step 1: trans,trans-Farnesyl diphosphate => Presqualene diphosphate. 2 trans,trans-Farnesyl diphosphate <=> Diphosphate + Presqualene diphosphate (R00702, EC 2.5.1.21). Catalysed by farnesyl-diphosphate farnesyltransferase: 100825967, 100831520.
Step 2: Presqualene diphosphate => Squalene. Presqualene diphosphate + NADPH + H+ <=> Diphosphate + Squalene + NADP+ (R02872, EC 2.5.1.21). Catalysed by farnesyl-diphosphate farnesyltransferase: 100825967, 100831520.
Step 3: Squalene => (S)-2,3-Epoxysqualene. Squalene + Oxygen + [Reduced NADPH---hemoprotein reductase] <=> (S)-2,3-Epoxysqualene + [Oxidized NADPH---hemoprotein reductase] + H2O (R02874, EC 1.14.14.17). Catalysed by squalene monooxygenase: 100839945.
Step 4: (S)-2,3-Epoxysqualene => Lanosterol. Reaction R03199. No gene is listed for this step.
Step 5: Lanosterol => 4,4-Dimethyl-5alpha-cholesta-8,14,24-trien-3beta-ol. Lanosterol + 3 [Reduced NADPH---hemoprotein reductase] + 3 Oxygen <=> 4,4-Dimethyl-5alpha-cholesta-8,14,24-trien-3beta-ol + Formate + 3 [Oxidized NADPH---hemoprotein reductase] + 4 H2O (R05640, EC 1.14.14.154). Catalysed by sterol 14alpha-demethylase: 100830263, 100832594, 100838679, 100844089, 100844692, 100845001.
Step 6: 4,4-Dimethyl-5alpha-cholesta-8,14,24-trien-3beta-ol => 14-Demethyllanosterol. 14-Demethyllanosterol + NADP+ <=> 4,4-Dimethyl-5alpha-cholesta-8,14,24-trien-3beta-ol + NADPH + H+ (R05639, EC 1.3.1.70). Catalysed by Delta14-sterol reductase: 100825049.
Step 7: 14-Demethyllanosterol => 4alpha-Methylzymosterol-4-carboxylate. Reaction R07509. No gene is listed for this step.
Step 8: 4alpha-Methylzymosterol-4-carboxylate => 3-Keto-4-methylzymosterol. Reaction R07494. No gene is listed for this step.
Step 9: 3-Keto-4-methylzymosterol => 4alpha-Methylzymosterol. Reaction R07495. No gene is listed for this step.
Step 10: 4alpha-Methylzymosterol => 4alpha-Carboxy-5alpha-cholesta-8,24-dien-3beta-ol. Reaction R12403. No gene is listed for this step.
Step 11: 4alpha-Carboxy-5alpha-cholesta-8,24-dien-3beta-ol => Zymosterone. Reaction R12404. No gene is listed for this step.
Step 12: Zymosterone => Zymosterol. Reaction R12405. No gene is listed for this step.
Step 13: Zymosterol <=> 5alpha-Cholest-8-en-3beta-ol. Zymosterol + NADPH + H+ <=> 5alpha-Cholest-8-en-3beta-ol + NADP+ (R07498, EC 1.3.1.72). Catalysed by Delta24-sterol reductase: 100827186, 100833467.
Step 14: 5alpha-Cholest-8-en-3beta-ol => Lathosterol. Lathosterol <=> 5alpha-Cholest-8-en-3beta-ol (R03353, EC 5.3.3.5). Catalysed by cholestenol Delta-isomerase: 100828892.
Step 15: Lathosterol => 7-Dehydrocholesterol. Lathosterol + 2 Ferrocytochrome b5 + Oxygen + 2 H+ <=> 7-Dehydrocholesterol + 2 Ferricytochrome b5 + 2 H2O (R07215, EC 1.14.19.20). Catalysed by Delta7-sterol 5-desaturase: 100823877.
Step 16: 7-Dehydrocholesterol => Cholesterol. Cholesterol + NAD+ <=> 7-Dehydrocholesterol + NADH + H+ (R01451, EC 1.3.1.21). Catalysed by 7-dehydrocholesterol reductase: 100831660. Alternatively: Cholesterol + NADP+ <=> 7-Dehydrocholesterol + NADPH + H+ (R01456, EC 1.3.1.21). Catalysed by 7-dehydrocholesterol reductase: 100831660.

Further reactions:
  Zymosterol => Fecosterol. S-Adenosyl-L-methionine + Zymosterol <=> S-Adenosyl-L-homocysteine + Fecosterol (R04427, EC 2.1.1.41). Catalysed by sterol 24-C-methyltransferase: 100826864, 100834229.
  beta-Sitosterol => Stigmasterol. beta-Sitosterol + NADPH + H+ + Oxygen <=> Stigmasterol + NADP+ + 2 H2O (R07489, EC 1.14.19.41). Catalysed by sterol 22-desaturase: 100827562.
  Episterol => 5,7,24(28)-Ergostatrienol. Episterol + 2 Ferrocytochrome b5 + Oxygen + 2 H+ <=> 5,7,24(28)-Ergostatrienol + 2 Ferricytochrome b5 + 2 H2O (R07505). Catalysed by Delta7-sterol 5-desaturase: 100823877.
  24-Methylenecholesterol => 24-epi-Campesterol. 24-Methylenecholesterol + NADPH + H+ <=> 24-epi-Campesterol + NADP+ (R11096, EC 1.3.1.-). Catalysed by Delta24-sterol reductase: 100827186, 100833467.
  24-epi-Campesterol => Brassicasterol. 24-epi-Campesterol + NADPH + H+ + Oxygen <=> Brassicasterol + NADP+ + 2 H2O (R11097, EC 1.14.19.41). Catalysed by sterol 22-desaturase: 100827562.
  Lanosterol <=> 24,25-Dihydrolanosterol. Lanosterol + NADPH + H+ <=> 24,25-Dihydrolanosterol + NADP+ (R03689, EC 1.3.1.72). Catalysed by Delta24-sterol reductase: 100827186, 100833467.
  Lanosterol => 4,4-Dimethyl-5alpha-cholesta-8,14,24-trien-3beta-ol. Lanosterol + 6 Reduced ferredoxin + 6 H+ + 3 Oxygen <=> 4,4-Dimethyl-5alpha-cholesta-8,14,24-trien-3beta-ol + Formate + 6 Oxidized ferredoxin + 4 H2O (R12323, EC 1.14.15.36). Catalysed by sterol 14alpha-demethylase: 100830263, 100832594, 100838679, 100844089, 100844692, 100845001.
  14-Demethyllanosterol <=> 4,4-Dimethyl-5alpha-cholesta-8-en-3beta-ol. 14-Demethyllanosterol + NADPH + H+ <=> 4,4-Dimethyl-5alpha-cholesta-8-en-3beta-ol + NADP+ (R07499, EC 1.3.1.72). Catalysed by Delta24-sterol reductase: 100827186, 100833467.
  Zymosterol <=> 5alpha-Cholesta-7,24-dien-3beta-ol (R04804, EC 5.3.3.5). Catalysed by cholestenol Delta-isomerase: 100828892.
  7-Dehydrodesmosterol <=> 7-Dehydrocholesterol. 7-Dehydrodesmosterol + NADPH + H+ <=> 7-Dehydrocholesterol + NADP+ (R07507, EC 1.3.1.72). Catalysed by Delta24-sterol reductase: 100827186, 100833467.
  Lathosterol <=> 5alpha-Cholesta-7,24-dien-3beta-ol. Lathosterol + NADP+ <=> 5alpha-Cholesta-7,24-dien-3beta-ol + NADPH + H+ (R05703, EC 1.3.1.72). Catalysed by Delta24-sterol reductase: 100827186, 100833467.
  Cholesterol <=> Desmosterol. Cholesterol + NADP+ <=> Desmosterol + H+ + NADPH (R01457, EC 1.3.1.72). Catalysed by Delta24-sterol reductase: 100827186, 100833467.
  Cholesterol ester => Cholesterol. Cholesterol ester + H2O <=> Cholesterol + Fatty acid (R01462, EC 3.1.1.13). Catalysed by lysosomal acid lipase/cholesteryl ester hydrolase: 100822366, 100835430, 100838556, 100841711; TAG lipase / steryl ester hydrolase / phospholipase A2 / LPA acyltransferase: 100825185, 100830722.

Modules complete in this genome:
  Phytosterol biosynthesis, squalene 2,3-epoxide => campesterol/sitosterol (M00917)
